A KEGG organism pathway
Organism: Acetobacter aceti (Prokaryotes > Bacteria > Alphaproteobacteria > Acetobacter)
Genes are placed on KEGG's reference pathway by orthology. The organism may not use every step.

## Reactions
* L-Tyrosine <=> 3-(4-Hydroxyphenyl)pyruvate. L-Tyrosine + 2-Oxoglutarate <=> 3-(4-Hydroxyphenyl)pyruvate + L-Glutamate (R00734, EC 2.6.1.1, 2.6.1.9). Catalysed by aspartate aminotransferase: A0U92_09745, A0U92_09750; histidinol-phosphate aminotransferase: A0U92_01660.
* 3,4-Dihydroxy-L-phenylalanine => Dopamine. 3,4-Dihydroxy-L-phenylalanine <=> Dopamine + CO2 (R02080, EC 4.1.1.28). Catalysed by aromatic-L-amino-acid/L-tryptophan decarboxylase: A0U92_08505.
* 3,4-Dihydroxyphenylacetaldehyde => 3,4-Dihydroxyphenylacetate. 3,4-Dihydroxyphenylacetaldehyde + NAD+ + H2O <=> 3,4-Dihydroxyphenylacetate + NADH + H+ (R03300, EC 1.2.1.39). Catalysed by phenylacetaldehyde dehydrogenase: A0U92_15825, A0U92_02670.
* L-Tyrosine => Tyramine. L-Tyrosine <=> Tyramine + CO2 (R00736, EC 4.1.1.28). Catalysed by aromatic-L-amino-acid/L-tryptophan decarboxylase: A0U92_08505.
* 4-Hydroxyphenylacetaldehyde <=> 4-Hydroxyphenylacetate. 4-Hydroxyphenylacetaldehyde + NAD+ + H2O <=> 4-Hydroxyphenylacetate + NADH + H+ (R02695, EC 1.2.1.39). Catalysed by phenylacetaldehyde dehydrogenase: A0U92_15825, A0U92_02670.
* 3-Fumarylpyruvate => Pyruvate + Fumarate. 3-Fumarylpyruvate + H2O <=> Fumarate + Pyruvate (R01085, EC 3.7.1.20). Catalysed by fumarylpyruvate hydrolase: A0U92_11655.
* 4-Hydroxyphenylacetate => 3,4-Dihydroxyphenylacetate. 4-Hydroxyphenylacetate + Oxygen + NADH + H+ <=> 3,4-Dihydroxyphenylacetate + NAD+ + H2O (R02698, EC 1.14.14.9). Catalysed by 4-hydroxyphenylacetate 3-monooxygenase: A0U92_02580.
* Succinate semialdehyde => Succinate. Succinate semialdehyde + NAD+ + H2O <=> Succinate + NADH + H+ (R00713, EC 1.2.1.16). Catalysed by succinate-semialdehyde dehydrogenase / glutarate-semialdehyde dehydrogenase: A0U92_05835, gabD (A0U92_01690), A0U92_00640.
* Succinate semialdehyde => Succinate. Succinate semialdehyde + NADP+ + H2O <=> Succinate + NADPH + H+ (R00714, EC 1.2.1.16, 1.2.1.79). Catalysed by succinate-semialdehyde dehydrogenase / glutarate-semialdehyde dehydrogenase: A0U92_05835, gabD, A0U92_00640.
* 3-Hydroxyphenylacetate => 3,4-Dihydroxyphenylacetate. 3-Hydroxyphenylacetate + Oxygen + NADH + H+ <=> 3,4-Dihydroxyphenylacetate + NAD+ + H2O (R03299, EC 1.14.14.9). Catalysed by 4-hydroxyphenylacetate 3-monooxygenase: A0U92_02580.
* 3,4-Dihydroxyphenylethyleneglycol <=> 3,4-Dihydroxymandelaldehyde. 3,4-Dihydroxyphenylethyleneglycol + NAD+ <=> 3,4-Dihydroxymandelaldehyde + NADH + H+ (R04880, EC 1.1.1.1). Catalysed by S-(hydroxymethyl)glutathione dehydrogenase / alcohol dehydrogenase: A0U92_04530; alcohol dehydrogenase, propanol-preferring: A0U92_05840, A0U92_07920, A0U92_02260.

The pathway described above: Tyrosine metabolism - Acetobacter aceti
KEGG pathway aace00350
Class: Metabolism > Amino acid metabolism
